Purine metabolism - Candidatus Tokpelaia hoelldoblerii
KEGG pathway thd00230
Organism: Candidatus Tokpelaia hoelldoblerii (Prokaryotes > Bacteria > Alphaproteobacteria > Tokpelaia)
The steps and any description are KEGG's general ones. This genome's genes are matched to them by orthology.
Class: Metabolism > Nucleotide metabolism

[De novo purine biosynthesis, PRPP + glutamine => IMP (module M00048, complete in this genome)]
1) 5-Phospho-alpha-D-ribose 1-diphosphate + L-Glutamine => 5-Phosphoribosylamine. 5-Phosphoribosylamine + Diphosphate + L-Glutamate <=> L-Glutamine + 5-Phospho-alpha-D-ribose 1-diphosphate + H2O (R01072, EC 2.4.2.14). Catalysed by amidophosphoribosyltransferase: BHV28_04940.
2) 5-Phosphoribosylamine => 5'-Phosphoribosylglycinamide. ATP + 5-Phosphoribosylamine + Glycine <=> ADP + Orthophosphate + 5'-Phosphoribosylglycinamide (R04144, EC 6.3.4.13). Catalysed by phosphoribosylamine---glycine ligase: purD (BHV28_16180).
3) 5'-Phosphoribosylglycinamide => 5'-Phosphoribosyl-N-formylglycinamide. 10-Formyltetrahydrofolate + 5'-Phosphoribosylglycinamide <=> Tetrahydrofolate + 5'-Phosphoribosyl-N-formylglycinamide (R04325, EC 2.1.2.2). Catalysed by phosphoribosylglycinamide formyltransferase 1: purN (BHV28_10550).
4) 5'-Phosphoribosyl-N-formylglycinamide => 2-(Formamido)-N1-(5'-phosphoribosyl)acetamidine. ATP + 5'-Phosphoribosyl-N-formylglycinamide + L-Glutamine + H2O <=> ADP + Orthophosphate + 2-(Formamido)-N1-(5'-phosphoribosyl)acetamidine + L-Glutamate (R04463, EC 6.3.5.3). Catalysed by phosphoribosylformylglycinamidine synthase subunit PurS: BHV28_09980; phosphoribosylformylglycinamidine synthase subunit PurQ / glutaminase: purQ (BHV28_09990); phosphoribosylformylglycinamidine synthase subunit PurL: purL (BHV28_10010).
5) 2-(Formamido)-N1-(5'-phosphoribosyl)acetamidine => Aminoimidazole ribotide. ATP + 2-(Formamido)-N1-(5'-phosphoribosyl)acetamidine <=> ADP + Orthophosphate + Aminoimidazole ribotide (R04208, EC 6.3.3.1). Catalysed by phosphoribosylformylglycinamidine cyclo-ligase: purM (BHV28_10540).
6) Aminoimidazole ribotide => 5-Carboxyamino-1-(5-phospho-D-ribosyl)imidazole. ATP + Aminoimidazole ribotide + HCO3- <=> ADP + Orthophosphate + 5-Carboxyamino-1-(5-phospho-D-ribosyl)imidazole (R07404, EC 6.3.4.18). Catalysed by 5-(carboxyamino)imidazole ribonucleotide synthase: purK (BHV28_16470).
7) 5-Carboxyamino-1-(5-phospho-D-ribosyl)imidazole <=> 1-(5-Phospho-D-ribosyl)-5-amino-4-imidazolecarboxylate (R07405, EC 5.4.99.18). Catalysed by 5-(carboxyamino)imidazole ribonucleotide mutase: purE (BHV28_16460).
8) 1-(5-Phospho-D-ribosyl)-5-amino-4-imidazolecarboxylate <=> 1-(5'-Phosphoribosyl)-5-amino-4-(N-succinocarboxamide)-imidazole. ATP + 1-(5-Phospho-D-ribosyl)-5-amino-4-imidazolecarboxylate + L-Aspartate <=> ADP + Orthophosphate + 1-(5'-Phosphoribosyl)-5-amino-4-(N-succinocarboxamide)-imidazole (R04591, EC 6.3.2.6). Catalysed by phosphoribosylaminoimidazole-succinocarboxamide synthase: purC (BHV28_09970).
9) 1-(5'-Phosphoribosyl)-5-amino-4-(N-succinocarboxamide)-imidazole <=> 1-(5'-Phosphoribosyl)-5-amino-4-imidazolecarboxamide. 1-(5'-Phosphoribosyl)-5-amino-4-(N-succinocarboxamide)-imidazole <=> Fumarate + 1-(5'-Phosphoribosyl)-5-amino-4-imidazolecarboxamide (R04559, EC 4.3.2.2). Catalysed by adenylosuccinate lyase: BHV28_10780.
10) 1-(5'-Phosphoribosyl)-5-amino-4-imidazolecarboxamide => 1-(5'-Phosphoribosyl)-5-formamido-4-imidazolecarboxamide. 10-Formyltetrahydrofolate + 1-(5'-Phosphoribosyl)-5-amino-4-imidazolecarboxamide <=> Tetrahydrofolate + 1-(5'-Phosphoribosyl)-5-formamido-4-imidazolecarboxamide (R04560, EC 2.1.2.3). Catalysed by phosphoribosylaminoimidazolecarboxamide formyltransferase / IMP cyclohydrolase: purH (BHV28_16550).
11) 1-(5'-Phosphoribosyl)-5-formamido-4-imidazolecarboxamide <=> IMP. IMP + H2O <=> 1-(5'-Phosphoribosyl)-5-formamido-4-imidazolecarboxamide (R01127, EC 3.5.4.10). Catalysed by phosphoribosylaminoimidazolecarboxamide formyltransferase / IMP cyclohydrolase: purH.

[Guanine ribonucleotide biosynthesis, IMP => GDP,GTP (module M00050, complete in this genome)]
1) IMP => Xanthosine 5'-phosphate. IMP + NAD+ + H2O <=> Xanthosine 5'-phosphate + NADH + H+ (R01130, EC 1.1.1.205). Catalysed by IMP dehydrogenase: guaB (BHV28_11870).
2) Xanthosine 5'-phosphate => GMP. ATP + Xanthosine 5'-phosphate + Ammonia <=> AMP + Diphosphate + GMP (R01230, EC 6.3.5.2). Catalysed by GMP synthase (glutamine-hydrolysing): guaA (BHV28_13910). Alternatively: ATP + Xanthosine 5'-phosphate + L-Glutamine + H2O <=> AMP + Diphosphate + GMP + L-Glutamate (R01231, EC 6.3.5.2). Catalysed by GMP synthase (glutamine-hydrolysing): guaA.
3) GMP <=> GDP. ATP + GMP <=> ADP + GDP (R00332, EC 2.7.4.8). Catalysed by guanylate kinase: gmk (BHV28_08630).
4) GDP <=> GTP. ATP + GDP <=> ADP + GTP (R00330, EC 2.7.4.6). Catalysed by nucleoside-diphosphate kinase: ndk (BHV28_08830).

[Adenine ribonucleotide biosynthesis, IMP => ADP,ATP (module M00049, complete in this genome)]
1) IMP => N6-(1,2-Dicarboxyethyl)-AMP. GTP + IMP + L-Aspartate <=> GDP + Orthophosphate + N6-(1,2-Dicarboxyethyl)-AMP (R01135, EC 6.3.4.4). Catalysed by adenylosuccinate synthase: purA (BHV28_02920).
2) N6-(1,2-Dicarboxyethyl)-AMP => AMP. N6-(1,2-Dicarboxyethyl)-AMP <=> Fumarate + AMP (R01083, EC 4.3.2.2). Catalysed by adenylosuccinate lyase: BHV28_10780.
3) AMP <=> ADP. ATP + AMP <=> 2 ADP (R00127, EC 2.7.4.3). Catalysed by adenylate kinase: adk (BHV28_05600).
4) ADP <=> ATP. ATP + NDP <=> ADP + Nucleoside triphosphate (R00331, EC 2.7.4.6). Catalysed by nucleoside-diphosphate kinase: ndk.

[Deoxyribonucleotide biosynthesis, ADP/GDP/CDP/UDP => dATP/dGTP/dCTP/dUTP (module M00053, complete in this genome)]
1) ADP => dADP. dADP + Thioredoxin disulfide + H2O <=> Thioredoxin + ADP (R02017, EC 1.17.4.1). Catalysed by ribonucleoside-diphosphate reductase alpha chain: BHV28_06090, BHV28_11300; ribonucleoside-diphosphate reductase beta chain: nrdF (BHV28_11290).
2) dADP <=> dATP. ATP + dADP <=> ADP + dATP (R01137, EC 2.7.4.6). Catalysed by nucleoside-diphosphate kinase: ndk.
3) New starting compound: GDP => dGDP. dGDP + Thioredoxin disulfide + H2O <=> GDP + Thioredoxin (R02019, EC 1.17.4.1). Catalysed by ribonucleoside-diphosphate reductase alpha chain: BHV28_06090, BHV28_11300; ribonucleoside-diphosphate reductase beta chain: nrdF.
4) dGDP <=> dGTP. ATP + dGDP <=> ADP + dGTP (R01857, EC 2.7.4.6). Catalysed by nucleoside-diphosphate kinase: ndk.
5) New starting compound: CDP => dCDP. dCDP + Thioredoxin disulfide + H2O <=> Thioredoxin + CDP (R02024, EC 1.17.4.1). Catalysed by ribonucleoside-diphosphate reductase alpha chain: BHV28_06090, BHV28_11300; ribonucleoside-diphosphate reductase beta chain: nrdF.
6) dCDP => dCTP. ATP + dCDP <=> ADP + dCTP (R02326, EC 2.7.4.6). Catalysed by nucleoside-diphosphate kinase: ndk.
7) New starting compound: UDP => dUDP. dUDP + Thioredoxin disulfide + H2O <=> Thioredoxin + UDP (R02018, EC 1.17.4.1). Catalysed by ribonucleoside-diphosphate reductase alpha chain: BHV28_06090, BHV28_11300; ribonucleoside-diphosphate reductase beta chain: nrdF.
8) dUDP => dUTP. ATP + dUDP <=> ADP + dUTP (R02331, EC 2.7.4.6). Catalysed by nucleoside-diphosphate kinase: ndk.

[Adenine ribonucleotide degradation, AMP => Urate (module M00958, partly present)]
1) AMP => IMP. Reaction R00181. No gene is listed for this step.
2) IMP => Inosine. IMP + H2O <=> Inosine + Orthophosphate (R01126, EC 3.1.3.5). Catalysed by 5'/3'-nucleotidase: surE (BHV28_07130).
3) From the substrate of step 1: AMP => Adenosine. AMP + H2O <=> Adenosine + Orthophosphate (R00183, EC 3.1.3.5). Catalysed by 5'/3'-nucleotidase: surE.
4) Adenosine => Inosine. Adenosine + H2O <=> Inosine + Ammonia (R01560, EC 3.5.4.4). Catalysed by purine-nucleoside/S-methyl-5'-thioadenosine phosphorylase / adenosine deaminase: BHV28_12000.
5) Inosine <=> Hypoxanthine. Inosine + Orthophosphate <=> Hypoxanthine + alpha-D-Ribose 1-phosphate (R01863, EC 2.4.2.1). Catalysed by purine-nucleoside/S-methyl-5'-thioadenosine phosphorylase / adenosine deaminase: BHV28_12000.
6) Hypoxanthine => Xanthine. Reaction R01768 or R01769. No gene is listed for this step.
7) Xanthine => Urate. Reaction R02103 or R02107. No gene is listed for this step.

[Guanine ribonucleotide degradation, GMP => Urate (module M00959, partly present)]
1) GMP => Guanosine. GMP + H2O <=> Guanosine + Orthophosphate (R01227, EC 3.1.3.5). Catalysed by 5'/3'-nucleotidase: surE.
2) Guanosine <=> Guanine. Guanosine + Orthophosphate <=> Guanine + alpha-D-Ribose 1-phosphate (R02147, EC 2.4.2.1). Catalysed by purine-nucleoside/S-methyl-5'-thioadenosine phosphorylase / adenosine deaminase: BHV28_12000.
3) Guanine => Xanthine. Reaction R01676. No gene is listed for this step.
4) Xanthine => Urate. Reaction R02103 or R02107. No gene is listed for this step.

[Further reactions]
- 5-Hydroxyisourate => 5-Hydroxy-2-oxo-4-ureido-2,5-dihydro-1H-imidazole-5-carboxylate. 5-Hydroxyisourate + H2O <=> 5-Hydroxy-2-oxo-4-ureido-2,5-dihydro-1H-imidazole-5-carboxylate (R06601, EC 3.5.2.17). Catalysed by 5-hydroxyisourate hydrolase: hiuH (BHV28_13660).
- D-Ribose 5-phosphate => 5-Phospho-alpha-D-ribose 1-diphosphate. ATP + D-Ribose 5-phosphate <=> AMP + 5-Phospho-alpha-D-ribose 1-diphosphate (R01049, EC 2.7.6.1). Catalysed by ribose-phosphate pyrophosphokinase: prs (BHV28_12030).
- 1-(5'-Phosphoribosyl)-5-amino-4-imidazolecarboxamide <=> 5-Amino-4-imidazolecarboxyamide. 1-(5'-Phosphoribosyl)-5-amino-4-imidazolecarboxamide + Diphosphate <=> 5-Amino-4-imidazolecarboxyamide + 5-Phospho-alpha-D-ribose 1-diphosphate (R04378, EC 2.4.2.7). Catalysed by adenine phosphoribosyltransferase: apt (BHV28_12120).
- Hypoxanthine => IMP. IMP + Diphosphate <=> Hypoxanthine + 5-Phospho-alpha-D-ribose 1-diphosphate (R01132, EC 2.4.2.8). Catalysed by hypoxanthine phosphoribosyltransferase: BHV28_15400.
- dAMP <=> dADP. ATP + dAMP <=> ADP + dADP (R01547, EC 2.7.4.3). Catalysed by adenylate kinase: adk.
- dAMP <=> Deoxyadenosine. dAMP + H2O <=> Deoxyadenosine + Orthophosphate (R02088, EC 3.1.3.5, 3.1.3.89). Catalysed by 5'/3'-nucleotidase: surE; 5'-nucleotidase: BHV28_12440.
- AMP <=> Adenine. AMP + Diphosphate <=> Adenine + 5-Phospho-alpha-D-ribose 1-diphosphate (R00190, EC 2.4.2.7). Catalysed by adenine phosphoribosyltransferase: apt.
- Inosine => Hypoxanthine. Inosine + H2O <=> Hypoxanthine + D-Ribose (R01770, EC 3.2.2.2). Catalysed by inosine/uridine nucleosidase: BHV28_08660.
- Adenosine <=> Adenine. Adenosine + Orthophosphate <=> Adenine + alpha-D-Ribose 1-phosphate (R01561, EC 2.4.2.1). Catalysed by purine-nucleoside/S-methyl-5'-thioadenosine phosphorylase / adenosine deaminase: BHV28_12000.
- Xanthine => Xanthosine 5'-phosphate. Xanthosine 5'-phosphate + Diphosphate <=> Xanthine + 5-Phospho-alpha-D-ribose 1-diphosphate (R02142, EC 2.4.2.22, 2.4.2.8). Catalysed by hypoxanthine phosphoribosyltransferase: BHV28_15400; xanthine phosphoribosyltransferase: gpt (BHV28_06110).
- Xanthosine 5'-phosphate => Xanthosine. Xanthosine 5'-phosphate + H2O <=> Xanthosine + Orthophosphate (R02719, EC 3.1.3.5). Catalysed by 5'/3'-nucleotidase: surE.
- Urea => HCO3- + Ammonia. Urea + 2 H2O <=> HCO3- + 2 Ammonia (R13420, EC 3.5.1.5). Catalysed by urease subunit alpha: ureC (BHV28_05110); urease subunit beta: ureB (BHV28_05100); urease subunit gamma: ureA (BHV28_05080).
- Carbamoyl phosphate => HCO3- + Ammonia. ATP + Ammonia + HCO3- <=> ADP + Carbamoyl phosphate + H2O (R00150, EC 2.7.2.2). Catalysed by carbamate kinase: BHV28_10440.
- ATP => AMP. ATP + H2O <=> AMP + Diphosphate (R00087, EC 3.6.1.9). Catalysed by nucleoside triphosphate diphosphatase: mazG (BHV28_09810).
- Guanine => GMP. GMP + Diphosphate <=> Guanine + 5-Phospho-alpha-D-ribose 1-diphosphate (R01229, EC 2.4.2.22, 2.4.2.8). Catalysed by hypoxanthine phosphoribosyltransferase: BHV28_15400; xanthine phosphoribosyltransferase: gpt.
- dGTP => dGMP. dGTP + H2O <=> dGMP + Diphosphate (R01855, EC 3.6.1.-). Catalysed by XTP/dITP diphosphohydrolase: BHV28_16980.
- dGMP <=> Deoxyguanosine. dGMP + H2O <=> Deoxyguanosine + Orthophosphate (R01968, EC 3.1.3.5, 3.1.3.89). Catalysed by 5'/3'-nucleotidase: surE; 5'-nucleotidase: BHV28_12440.
- dGMP <=> dGDP. ATP + dGMP <=> ADP + dGDP (R02090, EC 2.7.4.8). Catalysed by guanylate kinase: gmk.
- N6-Succino-2-amino-2'-deoxyadenylate => dZMP. N6-Succino-2-amino-2'-deoxyadenylate <=> dZMP + Fumarate (R12851, EC 4.3.2.2). Catalysed by adenylosuccinate lyase: BHV28_10780.
- dZMP => dZDP. dZMP + ATP <=> dZDP + ADP (R12852, EC 2.7.4.8). Catalysed by guanylate kinase: gmk.
- dZDP => dZTP. dZDP + ATP <=> dZTP + ADP (R12853, EC 2.7.4.6). Catalysed by nucleoside-diphosphate kinase: ndk.
- dGTP => Deoxyguanosine. dGTP + H2O <=> Deoxyguanosine + Triphosphate (R01856, EC 3.1.5.1). Catalysed by dGTPase: BHV28_07970.
- GTP => GMP. GTP + H2O <=> GMP + Diphosphate (R00426, EC 3.6.1.9). Catalysed by nucleoside triphosphate diphosphatase: mazG.
- GTP => Guanosine 3'-diphosphate 5'-triphosphate. ATP + GTP <=> AMP + Guanosine 3'-diphosphate 5'-triphosphate (R00429, EC 2.7.6.5). Catalysed by GTP diphosphokinase / guanosine-3',5'-bis(diphosphate) 3'-diphosphatase: BHV28_12570.
- Guanosine 3'-diphosphate 5'-triphosphate <=> Guanosine 3',5'-bis(diphosphate). Guanosine 3'-diphosphate 5'-triphosphate + H2O <=> Guanosine 3',5'-bis(diphosphate) + Orthophosphate (R03409, EC 3.6.1.11, 3.6.1.40). Catalysed by exopolyphosphatase / guanosine-5'-triphosphate,3'-diphosphate pyrophosphatase: BHV28_08170, gppA (BHV28_11530).
- Guanosine 3',5'-bis(diphosphate) <=> GDP. Guanosine 3',5'-bis(diphosphate) + H2O <=> GDP + Diphosphate (R00336, EC 3.1.7.2). Catalysed by GTP diphosphokinase / guanosine-3',5'-bis(diphosphate) 3'-diphosphatase: BHV28_12570.
- IDP <=> ITP. ATP + IDP <=> ADP + ITP (R00722, EC 2.7.4.6). Catalysed by nucleoside-diphosphate kinase: ndk.
- ITP => IMP. ITP + H2O <=> IMP + Diphosphate (R00720, EC 3.6.1.66). Catalysed by XTP/dITP diphosphohydrolase: BHV28_16980; nucleoside triphosphate diphosphatase: mazG.
- alpha-D-Ribose 1-phosphate <=> D-Ribose 5-phosphate (R01057, EC 5.4.2.2). Catalysed by phosphoglucomutase: pgm (BHV28_16060).
- XTP => Xanthosine 5'-phosphate. XTP + H2O <=> Xanthosine 5'-phosphate + Diphosphate (R02720, EC 3.6.1.66). Catalysed by XTP/dITP diphosphohydrolase: BHV28_16980.
- dIDP <=> dITP. ATP + dIDP <=> ADP + dITP (R03530, EC 2.7.4.6). Catalysed by nucleoside-diphosphate kinase: ndk.
- dITP => 2'-Deoxyinosine 5'-phosphate. dITP + H2O <=> 2'-Deoxyinosine 5'-phosphate + Diphosphate (R03531, EC 3.6.1.66). Catalysed by XTP/dITP diphosphohydrolase: BHV28_16980.
- 2',3'-Cyclic AMP => 3'-AMP. 2',3'-Cyclic AMP + H2O <=> 3'-AMP (R03537, EC 3.1.4.16). Catalysed by 2',3'-cyclic-nucleotide 2'-phosphodiesterase: BHV28_16500.
- 3'-AMP => Adenosine. 3'-AMP + H2O <=> Adenosine + Orthophosphate (R01562, EC 3.1.3.6). Catalysed by 5'/3'-nucleotidase: surE.
- 2',3'-Cyclic GMP => Guanosine 3'-phosphate. 2',3'-Cyclic GMP + H2O <=> Guanosine 3'-phosphate (R05135, EC 3.1.4.16). Catalysed by 2',3'-cyclic-nucleotide 2'-phosphodiesterase: BHV28_16500.
- Guanosine 3'-phosphate => Guanosine. Guanosine 3'-phosphate + H2O <=> Guanosine + Orthophosphate (R02148, EC 3.1.3.6). Catalysed by 5'/3'-nucleotidase: surE.

[Modules complete in this genome]
- De novo purine biosynthesis, PRPP + glutamine => IMP (M00048)
- Adenine ribonucleotide biosynthesis, IMP => ADP,ATP (M00049)
- Guanine ribonucleotide biosynthesis, IMP => GDP,GTP (M00050)
- Deoxyribonucleotide biosynthesis, ADP/GDP/CDP/UDP => dATP/dGTP/dCTP/dUTP (M00053)
- PRPP biosynthesis, ribose-5P => PRPP (M00005)
